Organism: Streptantibioticus cattleyicolor NRRL 8057 = DSM 46488. Proteins placed by automatic annotation (unreviewed entries).

Sub-pathway: L-seryl-tRNA(Sec) from L-serine and tRNA(Sec)
Step 1 of 1: serine--tRNA ligase (EC 6.1.1.11). Genes: serS (SCATT_30120, F8K2S7)
  tRNA(Ser) + L-serine + ATP = L-seryl-tRNA(Ser) + AMP + diphosphate + H(+) [RHEA:12292]
  tRNA(Sec) + L-serine + ATP = L-seryl-tRNA(Sec) + AMP + diphosphate + H(+) [RHEA:42580]

Pathway: selenocysteinyl-tRNA(Sec) biosynthesis (aminoacyl-trna biosynthesis) in Streptantibioticus cattleyicolor NRRL 8057 = DSM 46488.
